KDO(2)-lipid A biosynthesis in Helicobacter mustelae 12198

Class: Glycolipid biosynthesis. Proteins placed by automatic annotation (unreviewed entries).

Other members. Genes: acpP (HMU05470, D3UH36)
